FAD biosynthesis in Aquimarina algiphila

Class: Cofactor biosynthesis. Proteins placed by automatic annotation (unreviewed entries).

Sub-pathway: FAD from FMN
Step 1 of 1: FAD synthase (EC 2.7.7.2); riboflavin kinase (EC 2.7.1.26). Genes: FOF46_15220 (A0A554VIM7)
  FMN + ATP + H(+) = FAD + diphosphate [RHEA:17237]
  riboflavin + ATP = FMN + ADP + H(+) [RHEA:14357]
